Organism: Anaerobacillus alkalidiazotrophicus. Proteins placed by automatic annotation (unreviewed entries).

Sub-pathway: D-glyceraldehyde 3-phosphate and acetaldehyde from 2-deoxy-alpha-D-ribose 1-phosphate
Step 2 of 2: deoxyribose-phosphate aldolase (EC 4.1.2.4). Genes: deoC (BKP45_05470, A0A1S2MCE8)
  2-deoxy-D-ribose 5-phosphate = D-glyceraldehyde 3-phosphate + acetaldehyde [RHEA:12821]

Pathway: 2-deoxy-D-ribose 1-phosphate degradation (carbohydrate degradation) in Anaerobacillus alkalidiazotrophicus.
